Glutathione metabolism - Achromobacter ruhlandii SCCH3:ACH 33-1365
KEGG pathway aruh00480
Organism: Achromobacter ruhlandii SCCH3:ACH 33-1365
The steps and any description are KEGG's general ones. This genome's genes are matched to them by orthology.
Only part of this genome's gene assignments is listed here.
Class: Metabolism > Metabolism of other amino acids

Reactions
- L-Glutamate => gamma-L-Glutamyl-L-cysteine. ATP + L-Glutamate + L-Cysteine <=> ADP + Orthophosphate + gamma-L-Glutamyl-L-cysteine (R00894, EC 6.3.2.2). Catalysed by glutamate---cysteine ligase: gshA (AruCF_0270).
- 5-Oxoproline => L-Glutamate. ATP + 5-Oxoproline + 2 H2O <=> ADP + Orthophosphate + L-Glutamate (R00251, EC 3.5.2.9). Catalysed by 5-oxoprolinase (ATP-hydrolysing): AruCF_2636.
- NADPH + Glutathione disulfide => NADP+ + Glutathione. 2 Glutathione + NADP+ <=> Glutathione disulfide + NADPH + H+ (R00115, EC 1.8.1.7). Catalysed by glutathione reductase (NADPH): AruCF_3495.
- Cys-Gly => Glycine + L-Cysteine. Cys-Gly + H2O <=> L-Cysteine + Glycine (R00899, EC 3.4.11.1). Catalysed by leucyl aminopeptidase: pepA (AruCF_0822).
- R-S-Cysteinylglycine => S-Substituted L-cysteine + Glycine. R-S-Cysteinylglycine + H2O <=> S-Substituted L-cysteine + Glycine (R04951, EC 3.4.11.1). Catalysed by leucyl aminopeptidase: pepA.
- Glutathione <=> Cys-Gly + 5-Oxoproline (R11861, EC 4.3.2.7). Catalysed by glutathione-specific gamma-glutamylcyclotransferase: chaC (AruCF_0654), AruCF_5159.
- Glutathione => Glutathione disulfide. 2 Glutathione + ROOH <=> Glutathione disulfide + H2O + ROH (R12578, EC 1.11.1.27). Catalysed by glutathione-dependent peroxiredoxin: AruCF_2602.
- NADP+ => NADPH. Isocitrate + NADP+ <=> 2-Oxoglutarate + CO2 + NADPH + H+ (R00267, EC 1.1.1.42). Catalysed by isocitrate dehydrogenase: icd2 (AruCF_5022).
